RNA biosynthesis > transcriptional regulation > transcription factor (TCP)
Carica papaya, MapMan bin assignment (PLAZA 5.0)

Identifier: 15.5.19
Parent bin: RNA biosynthesis > transcriptional regulation

Genes assigned to this bin (21):
- Cpa.g.sc209.13
- Cpa.g.sc1815.2
- Cpa.g.sc70.118
- Cpa.g.sc1401.1
- Cpa.g.sc65.17
- Cpa.g.sc65.18
- Cpa.g.sc18.176
- Cpa.g.sc65.20
- Cpa.g.sc66.26
- Cpa.g.sc4.210
- Cpa.g.sc13.48
- Cpa.g.sc14.188
- Cpa.g.sc65.19
- Cpa.g.sc179.29
- Cpa.g.sc5.261
- Cpa.g.sc128.6
- Cpa.g.sc60.75
- Cpa.g.sc131.71
- Cpa.g.sc94.62
- Cpa.g.sc17.1
- Cpa.g.sc30.48
